Fatty Acid Degradation in unclassified Oscillibacter (metagenomic species pangenome msp_0670)
Subsystem of Gut microbiome atlas model msp_0670, a genome-scale metabolic model of unclassified Oscillibacter (metagenomic species pangenome msp_0670). It holds 12 reactions.
The model file names no subsystems; reactions are grouped by the subsystem or pathway that their identifiers have in BiGG, VMH, KEGG or MetaCyc, so a group may be only a fragment of its pathway.

reaction | equation | compartment | EC | gene rule | PMID
rxn00178: Acetyl-CoA:acetyl-CoA C-acetyltransferase | CoA + Acetoacetyl-CoA -> 2 Acetyl-CoA | cytosol | 2.3.1.16, 2.3.1.9 | - | -
rxn00946: Palmitoyl-CoA:oxygen 2-oxidoreductase | FADH2 + (2E)-Hexadecenoyl-CoA -> FAD + Palmitoyl-CoA | cytosol | 1.3.3.6, 1.3.99.3, 1.3.99.13, 1.3.99.- | - | -
rxn01451: (S)-3-Hydroxybutanoyl-CoA:NAD+ oxidoreductase | NADH + H+ + Acetoacetyl-CoA -> NAD + (S)-3-Hydroxybutyryl-CoA | cytosol | 1.1.1.35, 1.1.1.211 | - | -
rxn02167: (S)-3-Hydroxybutanoyl-CoA hydro-lyase | (S)-3-Hydroxybutyryl-CoA <-> H2O + Crotonyl-CoA | cytosol | 4.2.1.17 | - | -
rxn00872: Butanoyl-CoA:oxygen 2-oxidoreductase | Crotonyl-CoA + FADH2 -> FAD + Butyryl-CoA | cytosol | 1.3.3.6, 1.3.99.2, 1.3.99.3, 1.3.99.- | - | -
rxn02679: Octanoyl-CoA:oxygen 2-oxidoreductase | FADH2 + (2E)-Octenoyl-CoA -> FAD + Octanoyl-CoA | cytosol | 1.3.3.6, 1.3.99.3, 1.3.99.13, 1.3.99.- | - | -
rxn02720: Lauroyl-CoA:(acceptor) 2,3-oxidoreductase | FADH2 + (2E)-Dodecenoyl-CoA -> FAD + Lauroyl-CoA | cytosol | 1.3.3.6, 1.3.99.3, 1.3.99.13, 1.3.99.- | - | -
rxn02803: Tetradecanoyl-CoA:(acceptor) 2,3-oxidoreductase | FADH2 + (2E)-Tetradecenoyl-CoA -> FAD + Myristoyl-CoA | cytosol | 1.3.3.6, 1.3.99.3, 1.3.99.13, 1.3.99.- | - | -
rxn03251: Hexanoyl-CoA:(acceptor) 2,3-oxidoreductase | FADH2 + (2E)-Hexenoyl-CoA -> FAD + Hexanoyl-CoA | cytosol | 1.3.3.6, 1.3.99.2, 1.3.99.3, 1.3.99.13, 1.3.99.- | - | -
rxn03253: Decanoyl-CoA:(acceptor) 2,3-oxidoreductase | FADH2 + (2E)-Decenoyl-CoA -> FAD + Decanoyl-CoA | cytosol | 1.3.3.6, 1.3.99.3, 1.3.99.13, 1.3.99.- | - | -
rxn05871: primary_alcohol:NAD+ oxidoreductase | NADH + H+ + RCHO -> NAD + 1-Alcohol | cytosol | 1.1.1.1, 1.1.1.71 | - | -
rxn06071: Rubredoxin:NAD+ oxidoreductase | NAD + Reduced rubredoxin <-> NADH + H+ + Oxidized rubredoxin | cytosol | 1.18.1.1, 1.18.1.4 | - | -